Lipid metabolism > lipid degradation
Panicum hallii, MapMan bin assignment (PLAZA 5.0)

Identifier: 5.7
Parent bin: Lipid metabolism
Child terms with annotated genes: Lipid metabolism > lipid degradation > triacylglycerol lipase activities (21); Lipid metabolism > lipid degradation > phospholipase activities (64); Lipid metabolism > lipid degradation > fatty acid degradation (40); Lipid metabolism > lipid degradation > glycerol metabolism (7); Lipid metabolism > lipid degradation > sphingolipid degradation (11)

Lipid metabolism > lipid degradation > triacylglycerol lipase activities (21):
- Pahal.9G038900
- Pahal.2G412500
- Pahal.3G312000
- Pahal.2G147000
- Pahal.8G001400
- Pahal.5G099000
- Pahal.6G275700
- Pahal.4G074800
- Pahal.1G410700
- Pahal.8G001450
- Pahal.3G122600
- Pahal.3G311800
- Pahal.7G077700
- Pahal.5G201100
- Pahal.7G321700
- Pahal.4G283800
- Pahal.5G388700
- Pahal.5G149700
- Pahal.9G348100
- Pahal.5G099300
- Pahal.8G202400

Lipid metabolism > lipid degradation > phospholipase activities (64):
- Pahal.2G351300
- Pahal.9G062100
- Pahal.3G093100
- Pahal.2G023900
- Pahal.5G438400
- Pahal.3G314400
- Pahal.3G295200
- Pahal.9G156900
- Pahal.5G241200
- Pahal.5G224500
- Pahal.8G086000
- Pahal.5G392000
- Pahal.3G172100
- Pahal.8G203100
- Pahal.7G116600
- Pahal.5G502300
- Pahal.6G237200
- Pahal.1G331400
- Pahal.5G491700
- Pahal.5G055100
- Pahal.2G292400
- Pahal.9G442200
- Pahal.3G093200
- Pahal.3G455332
- Pahal.8G231900
- Pahal.9G524300
- Pahal.9G016200
- Pahal.5G430300
- Pahal.5G490800
- Pahal.5G015300
- Pahal.8G233600
- Pahal.5G055200
- Pahal.5G013200
- Pahal.9G120100
- Pahal.9G629500
- Pahal.8G207700
- Pahal.6G237000
- Pahal.9G382700
- Pahal.6G030700
- Pahal.6G237300
- Pahal.2G072300
- Pahal.8G232000
- Pahal.4G089200
- Pahal.9G528400
- Pahal.6G009500
- Pahal.3G495100
- Pahal.9G409000
- Pahal.8G086200
- Pahal.5G185600
- Pahal.8G211800
- Pahal.1G460900
- Pahal.9G156700
- Pahal.5G225000
- Pahal.9G157000
- Pahal.5G224800
- Pahal.2G449500
- Pahal.8G221300
- Pahal.3G136200
- Pahal.6G237100
- Pahal.9G440600
- Pahal.2G268000
- Pahal.2G391600
- Pahal.9G025800
- Pahal.5G056300

Lipid metabolism > lipid degradation > fatty acid degradation (40):
- Pahal.5G035300
- Pahal.9G230200
- Pahal.8G228000
- Pahal.1G109100
- Pahal.1G098100
- Pahal.7G002400
- Pahal.2G352900
- Pahal.7G246200
- Pahal.7G197100
- Pahal.9G069500
- Pahal.7G290200
- Pahal.8G027800
- Pahal.7G246000
- Pahal.3G132400
- Pahal.5G349700
- Pahal.1G109200
- Pahal.5G515200
- Pahal.7G290100
- Pahal.7G246300
- Pahal.1G336200
- Pahal.6G059400
- Pahal.4G198000
- Pahal.3G508800
- Pahal.9G613200
- Pahal.3G204700
- Pahal.2G387800
- Pahal.4G226200
- Pahal.2G393900
- Pahal.3G313100
- Pahal.2G480500
- Pahal.3G132200
- Pahal.3G024000
- Pahal.9G138300
- Pahal.9G493200
- Pahal.9G493300
- Pahal.8G049200
- Pahal.1G448200
- Pahal.1G336100
- Pahal.5G482700
- Pahal.2G353000

Lipid metabolism > lipid degradation > glycerol metabolism (7):
Pahal.3G229500, Pahal.5G024500, Pahal.5G122900, Pahal.6G086500, Pahal.6G090200, Pahal.7G047800, Pahal.7G314600

Lipid metabolism > lipid degradation > sphingolipid degradation (11):
Pahal.5G437700, Pahal.5G238100, Pahal.6G009700, Pahal.9G223500, Pahal.9G126700, Pahal.4G161900, Pahal.8G070900, Pahal.5G517900, Pahal.2G410500, Pahal.5G133900, Pahal.5G238400
